Organism: Asparagus officinalis
Source: MapMan bin assignment (PLAZA 5.0)

Genes assigned to this bin (1):
- evm.TU.AsparagusV1_01.2569.V1.1

MapMan bin: Lipid metabolism > lipid degradation > sphingolipid degradation > ceramidase activities > alkaline ceramidase (TOD1)
Identifier: 5.7.5.2.3
Parent bin: Lipid metabolism > lipid degradation > sphingolipid degradation > ceramidase activities
